Fatty acid degradation - Methylobacterium tardum
KEGG pathway mtad00071
Organism: Methylobacterium tardum (Prokaryotes > Bacteria > Alphaproteobacteria > Methylobacterium)
The steps and any description are KEGG's general ones. This genome's genes are matched to them by orthology.
Class: Metabolism > Lipid metabolism

## beta-Oxidation (module M00087, partly present)
Step 1: Palmitoyl-CoA => trans-Hexadec-2-enoyl-CoA. Palmitoyl-CoA + FAD <=> trans-Hexadec-2-enoyl-CoA + FADH2 (R01279, EC 1.3.8.7). Catalysed by acyl-CoA dehydrogenase: M6G65_00310, M6G65_04685, M6G65_16780.
Step 2: trans-Hexadec-2-enoyl-CoA <=> (S)-3-Hydroxyhexadecanoyl-CoA. (S)-3-Hydroxyhexadecanoyl-CoA <=> trans-Hexadec-2-enoyl-CoA + H2O (R04738, EC 4.2.1.17). Catalysed by enoyl-CoA hydratase: M6G65_22795; 3-hydroxyacyl-CoA dehydrogenase / enoyl-CoA hydratase / 3-hydroxybutyryl-CoA epimerase: M6G65_00025.
Step 3: (S)-3-Hydroxyhexadecanoyl-CoA <=> 3-Oxopalmitoyl-CoA. (S)-3-Hydroxyhexadecanoyl-CoA + NAD+ <=> 3-Oxopalmitoyl-CoA + NADH + H+ (R04737, EC 1.1.1.35). Catalysed by 3-hydroxyacyl-CoA dehydrogenase / enoyl-CoA hydratase / 3-hydroxybutyryl-CoA epimerase: M6G65_00025.
Step 4: 3-Oxopalmitoyl-CoA <=> Tetradecanoyl-CoA + Acetyl-CoA. Reaction R03991. No gene is listed for this step.
Step 5: Tetradecanoyl-CoA => trans-Tetradec-2-enoyl-CoA. Tetradecanoyl-CoA + FAD <=> trans-Tetradec-2-enoyl-CoA + FADH2 (R03990, EC 1.3.8.7). Catalysed by acyl-CoA dehydrogenase: M6G65_00310, M6G65_04685, M6G65_16780.
Step 6: trans-Tetradec-2-enoyl-CoA <=> (S)-3-Hydroxytetradecanoyl-CoA. (S)-3-Hydroxytetradecanoyl-CoA <=> trans-Tetradec-2-enoyl-CoA + H2O (R04740, EC 4.2.1.17). Catalysed by enoyl-CoA hydratase: M6G65_22795; 3-hydroxyacyl-CoA dehydrogenase / enoyl-CoA hydratase / 3-hydroxybutyryl-CoA epimerase: M6G65_00025.
Step 7: (S)-3-Hydroxytetradecanoyl-CoA <=> 3-Oxotetradecanoyl-CoA. (S)-3-Hydroxytetradecanoyl-CoA + NAD+ <=> 3-Oxotetradecanoyl-CoA + NADH (R04739, EC 1.1.1.35). Catalysed by 3-hydroxyacyl-CoA dehydrogenase / enoyl-CoA hydratase / 3-hydroxybutyryl-CoA epimerase: M6G65_00025.
Step 8: 3-Oxotetradecanoyl-CoA <=> Lauroyl-CoA + Acetyl-CoA. Reaction R03858. No gene is listed for this step.
Step 9: Lauroyl-CoA => 2-trans-Dodecenoyl-CoA. Lauroyl-CoA + FAD <=> 2-trans-Dodecenoyl-CoA + FADH2 (R03857, EC 1.3.8.7). Catalysed by acyl-CoA dehydrogenase: M6G65_00310, M6G65_04685, M6G65_16780.
Step 10: 2-trans-Dodecenoyl-CoA <=> (S)-3-Hydroxydodecanoyl-CoA. (S)-3-Hydroxydodecanoyl-CoA <=> 2-trans-Dodecenoyl-CoA + H2O (R04170, EC 4.2.1.17). Catalysed by enoyl-CoA hydratase: M6G65_22795; 3-hydroxyacyl-CoA dehydrogenase / enoyl-CoA hydratase / 3-hydroxybutyryl-CoA epimerase: M6G65_00025.
Step 11: (S)-3-Hydroxydodecanoyl-CoA <=> 3-Oxododecanoyl-CoA. (S)-3-Hydroxydodecanoyl-CoA + NAD+ <=> 3-Oxododecanoyl-CoA + NADH + H+ (R04741, EC 1.1.1.35). Catalysed by 3-hydroxyacyl-CoA dehydrogenase / enoyl-CoA hydratase / 3-hydroxybutyryl-CoA epimerase: M6G65_00025.
Step 12: 3-Oxododecanoyl-CoA <=> Decanoyl-CoA + Acetyl-CoA. Reaction R04742. No gene is listed for this step.
Step 13: Decanoyl-CoA => trans-Dec-2-enoyl-CoA. Decanoyl-CoA + FAD <=> trans-Dec-2-enoyl-CoA + FADH2 (R04754, EC 1.3.8.7). Catalysed by acyl-CoA dehydrogenase: M6G65_00310, M6G65_04685, M6G65_16780.
Step 14: trans-Dec-2-enoyl-CoA <=> (S)-Hydroxydecanoyl-CoA. (S)-Hydroxydecanoyl-CoA <=> trans-Dec-2-enoyl-CoA + H2O (R04744, EC 4.2.1.17). Catalysed by enoyl-CoA hydratase: M6G65_22795; 3-hydroxyacyl-CoA dehydrogenase / enoyl-CoA hydratase / 3-hydroxybutyryl-CoA epimerase: M6G65_00025.
Step 15: (S)-Hydroxydecanoyl-CoA <=> 3-Oxodecanoyl-CoA. Reaction R04743. No gene is listed for this step.
Step 16: 3-Oxodecanoyl-CoA <=> Octanoyl-CoA + Acetyl-CoA. Reaction R03778. No gene is listed for this step.
Step 17: Octanoyl-CoA => trans-Oct-2-enoyl-CoA. Octanoyl-CoA + FAD <=> trans-Oct-2-enoyl-CoA + FADH2 (R03777, EC 1.3.8.7). Catalysed by acyl-CoA dehydrogenase: M6G65_00310, M6G65_04685, M6G65_16780.
Step 18: trans-Oct-2-enoyl-CoA <=> (S)-3-Hydroxyoctanoyl-CoA. (S)-3-Hydroxyoctanoyl-CoA <=> trans-Oct-2-enoyl-CoA + H2O (R04746, EC 4.2.1.17). Catalysed by enoyl-CoA hydratase: M6G65_22795; 3-hydroxyacyl-CoA dehydrogenase / enoyl-CoA hydratase / 3-hydroxybutyryl-CoA epimerase: M6G65_00025.
Step 19: (S)-3-Hydroxyoctanoyl-CoA <=> 3-Oxooctanoyl-CoA. (S)-3-Hydroxyoctanoyl-CoA + NAD+ <=> 3-Oxooctanoyl-CoA + NADH + H+ (R04745, EC 1.1.1.35). Catalysed by 3-hydroxyacyl-CoA dehydrogenase / enoyl-CoA hydratase / 3-hydroxybutyryl-CoA epimerase: M6G65_00025.
Step 20: 3-Oxooctanoyl-CoA <=> Hexanoyl-CoA + Acetyl-CoA. Reaction R04747. No gene is listed for this step.
Step 21: Hexanoyl-CoA => trans-Hex-2-enoyl-CoA. Hexanoyl-CoA + FAD <=> trans-Hex-2-enoyl-CoA + FADH2 (R04751, EC 1.3.8.7). Catalysed by acyl-CoA dehydrogenase: M6G65_00310, M6G65_04685, M6G65_16780.
Step 22: trans-Hex-2-enoyl-CoA <=> (S)-Hydroxyhexanoyl-CoA. (S)-Hydroxyhexanoyl-CoA <=> trans-Hex-2-enoyl-CoA + H2O (R04749, EC 4.2.1.17). Catalysed by enoyl-CoA hydratase: M6G65_22795; 3-hydroxyacyl-CoA dehydrogenase / enoyl-CoA hydratase / 3-hydroxybutyryl-CoA epimerase: M6G65_00025.
Step 23: (S)-Hydroxyhexanoyl-CoA <=> 3-Oxohexanoyl-CoA. (S)-Hydroxyhexanoyl-CoA + NAD+ <=> 3-Oxohexanoyl-CoA + NADH + H+ (R04748, EC 1.1.1.35). Catalysed by 3-hydroxyacyl-CoA dehydrogenase / enoyl-CoA hydratase / 3-hydroxybutyryl-CoA epimerase: M6G65_00025.
Step 24: 3-Oxohexanoyl-CoA <=> Butanoyl-CoA + Acetyl-CoA. Acetyl-CoA + Butanoyl-CoA <=> CoA + 3-Oxohexanoyl-CoA (R01177, EC 2.3.1.9). Catalysed by acetyl-CoA C-acetyltransferase: M6G65_00010, M6G65_02650, M6G65_30210.
Step 25: Butanoyl-CoA => Crotonoyl-CoA. Butanoyl-CoA + FAD <=> FADH2 + Crotonoyl-CoA (R01175, EC 1.3.8.7). Catalysed by acyl-CoA dehydrogenase: M6G65_00310, M6G65_04685, M6G65_16780.
Step 26: Crotonoyl-CoA <=> (S)-3-Hydroxybutanoyl-CoA. (S)-3-Hydroxybutanoyl-CoA <=> Crotonoyl-CoA + H2O (R03026, EC 4.2.1.17). Catalysed by enoyl-CoA hydratase: M6G65_22795; 3-hydroxyacyl-CoA dehydrogenase / enoyl-CoA hydratase / 3-hydroxybutyryl-CoA epimerase: M6G65_00025.
Step 27: (S)-3-Hydroxybutanoyl-CoA <=> Acetoacetyl-CoA. (S)-3-Hydroxybutanoyl-CoA + NAD+ <=> Acetoacetyl-CoA + NADH + H+ (R01975, EC 1.1.1.35). Catalysed by 3-hydroxyacyl-CoA dehydrogenase / enoyl-CoA hydratase / 3-hydroxybutyryl-CoA epimerase: M6G65_00025.
Step 28: Acetoacetyl-CoA <=> Acetyl-CoA. 2 Acetyl-CoA <=> CoA + Acetoacetyl-CoA (R00238, EC 2.3.1.9). Catalysed by acetyl-CoA C-acetyltransferase: M6G65_00010, M6G65_02650, M6G65_30210.

## Further reactions
- Hexadecanoic acid <=> Palmitoyl-CoA. ATP + Hexadecanoic acid + CoA <=> AMP + Palmitoyl-CoA + Diphosphate (R01280, EC 6.2.1.3). Catalysed by long-chain-fatty-acid---CoA ligase: M6G65_13520, M6G65_15450.
- (S)-3-Hydroxybutanoyl-CoA <=> (R)-3-Hydroxybutanoyl-CoA (R03276, EC 5.1.2.3). Catalysed by 3-hydroxyacyl-CoA dehydrogenase / enoyl-CoA hydratase / 3-hydroxybutyryl-CoA epimerase: M6G65_00025.
- Acyl-carrier protein + Long-chain fatty acid <=> Long-chain acyl-[acyl-carrier protein]. ATP + Long-chain fatty acid + Acyl-carrier protein <=> AMP + Diphosphate + Long-chain acyl-[acyl-carrier protein] (R01406, EC 6.2.1.20). Catalysed by acyl-[acyl-carrier-protein]-phospholipid O-acyltransferase / long-chain-fatty-acid--[acyl-carrier-protein] ligase: M6G65_03540.
- Glutaryl-CoA => Crotonoyl-CoA. Glutaryl-CoA + FAD <=> FADH2 + Crotonoyl-CoA + CO2 (R02487, EC 1.3.8.6). Catalysed by glutaryl-CoA dehydrogenase: M6G65_30075.
- Oxidized rubredoxin => Reduced rubredoxin. 2 Reduced rubredoxin + NAD+ + H+ <=> 2 Oxidized rubredoxin + NADH (R02000, EC 1.18.1.3). Catalysed by 3-phenylpropionate/trans-cinnamate dioxygenase ferredoxin reductase component: M6G65_21085.

## Modules complete in this genome
- beta-Oxidation, acyl-CoA synthesis (M00086)
